Gut microbiome atlas model msp_1357: Streptomycin biosynthesis
Organism: unclassified Clostridiales (metagenomic species pangenome msp_1357)
3 reactions.
The model file names no subsystems; reactions are grouped by the subsystem or pathway that their identifiers have in BiGG, VMH, KEGG or MetaCyc, so a group may be only a fragment of its pathway.

1. ATP:D-glucose 6-phosphotransferase (rxn00216), EC 2.7.1.1, 2.7.1.2
   ATP + D-Glucose → ADP + D-glucose-6-phosphate  (cytosol)

2. myo-Inositol:NAD+ 2-oxidoreductase (rxn00879), EC 1.1.1.18
   NADH + H+ + 2-Inosose → NAD + L-Inositol  (cytosol)

3. 1D-myo-Inositol 3-phosphate phosphahydrolase (rxn00883), EC 3.1.3.25
   H2O + Inositol 3-phosphate → Phosphate + H+ + L-Inositol  (cytosol)